# Sesquiterpenoid and triterpenoid biosynthesis - Streptomyces malaysiensis HNM0141
KEGG pathway ssoi00909
Organism: Streptomyces malaysiensis HNM0141 (Prokaryotes > Bacteria > Actinomycetota > Streptomyces)
Projected from a reference pathway through KEGG orthologs, so not all of it need apply to this organism.
Class: Metabolism > Metabolism of terpenoids and polyketides

Sesquiterpenoids (C15 terpenoids) are a group of terpenoids consisting of three isoprene units. They are derive from farnesyl diphosphate (FPP) and can be cyclized to produce various skeletal structures. Sesquiterpenoid biosynthesis begins with the loss of diphosphate from FPP under the action of sesquiterpene synthesis enzymes, generating an allylic cation that is highly susceptible to intramolecular attacks. Cyclization of the farnesyl cation may take place onto either of the remaining double bonds with the result that 6-, 10-, or 11-membered rings may be formed. Many sesquiterpenoids have been isolated from plants, fungi, marine organisms, and Streptomyces species. This map shows a few examples of acyclic and cyclic sesquiterpenoids.

Reactions
* Squalene <=> Diploptene (R07322, EC 5.4.99.17). Catalysed by squalene-hopene/tetraprenyl-beta-curcumene cyclase: shc (I1A49_35575).
* Squalene => Diplopterol. Squalene + H2O <=> Diplopterol (R07323, EC 4.2.1.129). Catalysed by squalene-hopene/tetraprenyl-beta-curcumene cyclase: shc.
* trans,trans-Farnesyl diphosphate => (1E,4S,5E,7R)-Germacra-1(10),5-dien-11-ol. trans,trans-Farnesyl diphosphate + H2O <=> (1E,4S,5E,7R)-Germacra-1(10),5-dien-11-ol + Diphosphate (R07647, EC 4.2.3.22). Catalysed by germacradienol/geosmin synthase: I1A49_22455.
* (1E,4S,5E,7R)-Germacra-1(10),5-dien-11-ol => Geosmin. (1E,4S,5E,7R)-Germacra-1(10),5-dien-11-ol + H2O <=> Geosmin + Acetone (R09487, EC 4.1.99.16). Catalysed by germacradienol/geosmin synthase: I1A49_22455.
* trans,trans-Farnesyl diphosphate => (-)-Germacrene D. trans,trans-Farnesyl diphosphate <=> (-)-Germacrene D + Diphosphate (R07648, EC 4.2.3.75). Catalysed by germacradienol/geosmin synthase: I1A49_22455.

Compounds on the reference map, across all species
trans,trans-Farnesyl diphosphate; Squalene; (S)-2,3-Epoxysqualene; (2E,6E)-Farnesol; Pentalenene; Trichodiene; Aristolochene; (2Z,6E)-Farnesol; Presqualene diphosphate; 2-trans,6-trans-Farnesal; PR-toxin; Nivalenol; Tetrahymanol; Diplopterol; Diploptene; delta-Cadinene; Gossypol; alpha-Amyrin; beta-Amyrin; Lupeol; Taraxerol; Costunolide; Capsidiol; beta-Caryophyllene; alpha-Farnesene; beta-Farnesene; Germacrene B; Humulene; Longifolene; Nerolidol; beta-Selinene; Solavetivone; Vetispiradiene; Amorpha-4,11-diene; (+)-Germacrene A; (-)-Germacrene D; (1E,4S,5E,7R)-Germacra-1(10),5-dien-11-ol; (+)-epi-Isozizaene; Geosmin; (S)-beta-Bisabolene; gamma-Bisabolene; gamma-Humulene; (+)-Valencene; (5S)-Albaflavenol; Albaflavenone; (5R)-Albaflavenol; 8-epi-Cedrol; Germacra-1(10),4,11(13)-trien-12-ol; Germacrene A acid; 5-Epiaristolochene; Solavetivol; 24-Hydroxy-beta-amyrin; (+)-alpha-Santalene; (+)-alpha-Barbatene; (+)-delta-Selinene; (3R,6E)-Nerolidol; Germacrene C; (E)-gamma-Bisabolene; (E)-alpha-Bisabolene; (S)-beta-Macrocarpene; cis-Muurola-3,5-diene; Patchoulol; Isomultiflorenol; Cucurbitadienol; Protostadienol; Arabidiol; Dammarenediol-II; Thalianol; Germanicol; Dammara-20,24-diene; Camelliol C; Lupan-3beta,20-diol; (+)-beta-Chamigrene; Parkeol; Pentalen-13-al; (+)-beta-Caryophyllene; (+)-Caryolan-1-ol; 7-epi-alpha-Selinene; 5-epi-alpha-Selinene; Avermitilol; Achilleol B; alpha-seco-Amyrin; Marneral; beta-seco-Amyrin; Tirucalla-7,24-dien-3beta-ol; Baruol; (E)-2-epi-beta-Caryophyllene; (+)-epi-alpha-Bisabolol; (+)-Thujopsene

Related pathways
* Terpenoid backbone biosynthesis
